A KEGG organism pathway
Organism: Paraurantiacibacter namhicola (Prokaryotes > Bacteria > Alphaproteobacteria > Paraurantiacibacter)
Genes are placed on KEGG's reference pathway by orthology. The organism may not use every step.

Reaction sequence 1
Step 1: L-Aspartate => 4-Phospho-L-aspartate. ATP + L-Aspartate <=> ADP + 4-Phospho-L-aspartate (R00480, EC 2.7.2.4). Catalysed by aspartate kinase: ask (A6F65_00166).
Step 2: 4-Phospho-L-aspartate => L-Aspartate 4-semialdehyde. L-Aspartate 4-semialdehyde + Orthophosphate + NADP+ <=> 4-Phospho-L-aspartate + NADPH + H+ (R02291, EC 1.2.1.11). Catalysed by aspartate-semialdehyde dehydrogenase: asd2 (A6F65_01464).
Step 3: L-Aspartate 4-semialdehyde => (2S,4S)-4-Hydroxy-2,3,4,5-tetrahydrodipicolinate. L-Aspartate 4-semialdehyde + Pyruvate <=> (2S,4S)-4-Hydroxy-2,3,4,5-tetrahydrodipicolinate + H2O (R10147, EC 4.3.3.7). Catalysed by 4-hydroxy-tetrahydrodipicolinate synthase: dapA (A6F65_01385).
Step 4: (2S,4S)-4-Hydroxy-2,3,4,5-tetrahydrodipicolinate => 2,3,4,5-Tetrahydrodipicolinate. 2,3,4,5-Tetrahydrodipicolinate + NAD+ + H2O <=> (2S,4S)-4-Hydroxy-2,3,4,5-tetrahydrodipicolinate + NADH + H+ (R04198, EC 1.17.1.8). Catalysed by 4-hydroxy-tetrahydrodipicolinate reductase: dapB (A6F65_00006). Alternatively: 2,3,4,5-Tetrahydrodipicolinate + NADP+ + H2O <=> (2S,4S)-4-Hydroxy-2,3,4,5-tetrahydrodipicolinate + NADPH + H+ (R04199, EC 1.17.1.8). Catalysed by 4-hydroxy-tetrahydrodipicolinate reductase: dapB.
Step 5: 2,3,4,5-Tetrahydrodipicolinate => N-Succinyl-2-L-amino-6-oxoheptanedioate. Succinyl-CoA + 2,3,4,5-Tetrahydrodipicolinate + H2O <=> CoA + N-Succinyl-2-L-amino-6-oxoheptanedioate (R04365, EC 2.3.1.117). Catalysed by 2,3,4,5-tetrahydropyridine-2,6-dicarboxylate N-succinyltransferase: dapD (A6F65_00976).
Step 6: N-Succinyl-2-L-amino-6-oxoheptanedioate <=> N-Succinyl-LL-2,6-diaminoheptanedioate. N-Succinyl-LL-2,6-diaminoheptanedioate + 2-Oxoglutarate <=> N-Succinyl-2-L-amino-6-oxoheptanedioate + L-Glutamate (R04475, EC 2.6.1.17). Catalysed by acetylornithine/N-succinyldiaminopimelate aminotransferase: argD (A6F65_00283).
Step 7: N-Succinyl-LL-2,6-diaminoheptanedioate => LL-2,6-Diaminoheptanedioate. N-Succinyl-LL-2,6-diaminoheptanedioate + H2O <=> Succinate + LL-2,6-Diaminoheptanedioate (R02734, EC 3.5.1.18). Catalysed by succinyl-diaminopimelate desuccinylase: dapE (A6F65_00013).
Step 8: LL-2,6-Diaminoheptanedioate <=> meso-2,6-Diaminoheptanedioate (R02735, EC 5.1.1.7). Catalysed by diaminopimelate epimerase: dapF (A6F65_01952).
Step 9: meso-2,6-Diaminoheptanedioate => L-Lysine. meso-2,6-Diaminoheptanedioate <=> L-Lysine + CO2 (R00451, EC 4.1.1.20). Catalysed by diaminopimelate decarboxylase: lysA (A6F65_01090), btrK (A6F65_01846).

Further reactions
- meso-2,6-Diaminoheptanedioate => UDP-N-acetylmuramoyl-L-alanyl-gamma-D-glutamyl-meso-2,6-diaminopimelate. ATP + UDP-N-acetylmuramoyl-L-alanyl-D-glutamate + meso-2,6-Diaminoheptanedioate <=> ADP + Orthophosphate + UDP-N-acetylmuramoyl-L-alanyl-gamma-D-glutamyl-meso-2,6-diaminopimelate (R02788, EC 6.3.2.13). Catalysed by UDP-N-acetylmuramoyl-L-alanyl-D-glutamate--2,6-diaminopimelate ligase: murE (A6F65_02266).
- UDP-N-acetylmuramoyl-L-alanyl-gamma-D-glutamyl-meso-2,6-diaminopimelate => UDP-N-acetylmuramoyl-L-alanyl-D-glutamyl-6-carboxy-L-lysyl-D-alanyl-D-alanine. ATP + UDP-N-acetylmuramoyl-L-alanyl-gamma-D-glutamyl-meso-2,6-diaminopimelate + D-Alanyl-D-alanine <=> ADP + Orthophosphate + UDP-N-acetylmuramoyl-L-alanyl-D-glutamyl-6-carboxy-L-lysyl-D-alanyl-D-alanine (R04617, EC 6.3.2.10). Catalysed by UDP-N-acetylmuramoyl-tripeptide--D-alanyl-D-alanine ligase: murF (A6F65_02265).
- L-Homoserine <=> L-Aspartate 4-semialdehyde. L-Homoserine + NAD+ <=> L-Aspartate 4-semialdehyde + NADH + H+ (R01773, EC 1.1.1.3). Catalysed by homoserine dehydrogenase: hom (A6F65_00303).
- L-Homoserine <=> L-Aspartate 4-semialdehyde. L-Homoserine + NADP+ <=> L-Aspartate 4-semialdehyde + NADPH + H+ (R01775, EC 1.1.1.3). Catalysed by homoserine dehydrogenase: hom.

This pathway is Lysine biosynthesis - Paraurantiacibacter namhicola.
KEGG pathway anh00300
Class: Metabolism > Amino acid metabolism

Modules complete in this genome
- Lysine biosynthesis, succinyl-DAP pathway, aspartate => lysine (M00016)
